Organism: Lotus japonicus
Source: MapMan bin assignment (MapMan store resource 543)

Genes assigned to this bin (5):
lotjagi1g1v0063600_lc, lotjagi1g1v0063900, lotjagi1g1v0064400_lc, lotjagi1g1v0064500, lotjagi3g1v0453300_lc

MapMan bin: RNA processing > RNA modification > snRNA maturation > DSP snRNA processing complex > component DSP1
Identifier: 16.2.3.1.1
Parent bin: RNA processing > RNA modification > snRNA maturation > DSP snRNA processing complex
